Organism: Oryza meyeriana var. granulata

Inferred computationally, by protein orthology, from the curated rice pathway; names of forms and residue numbers follow that pathway's proteins.

Steps in order:

1. Conversion of NAcGlu to N-acetylglutamyl phosphate
NAcGlu + ATP => N-acetylglutamyl-phosphate + ADP
Compartment: plastid stroma
Catalysed by: Homologues of acetylglutamate kinase, acetylglutamate kinase activity (EC 2.7.2.8)
Where:
  NAcGlu = N-acetyl-L-glutamic acid
  N-acetylglutamyl-phosphate = N-acetyl-L-gamma-glutamyl phosphate
  Homologues of acetylglutamate kinase = any of GrLcomp106257_c0_seq1, GrLcomp87672_c0_seq1, GrLcomp87672_c0_seq2
Next: step 2

2. Conversion of N-acetylglutamyl phosphate to N-acetyl-L-glutamate-5-semialdehyde
N-acetylglutamyl-phosphate + NADPH => N-acetyl-L-glutamate 5-semialdehyde + NADP+ + Pi
Compartment: plastid stroma
Catalysed by: Homologues of N-acetyl-gamma-glutamyl-phosphate reductase, N-acetyl-gamma-glutamyl-phosphate reductase (NADP+) activity (EC 1.2.1.38)
Where:
  N-acetyl-L-glutamate 5-semialdehyde = 2-acetamido-5-oxopentanoic acid
  Homologues of N-acetyl-gamma-glutamyl-phosphate reductase = any of GrLcomp58102_c0_seq1, GrLcomp33540_c0_seq1
Next: step 3

3. Conversion of L-Glu to N-acetyl-L-ornithine
L-Glu + N-acetyl-L-glutamate 5-semialdehyde => N-acetyl-L-ornithine + 2OG
Compartment: plastid stroma
Catalysed by: Homologues of acetylornithine transaminase, aspartate-semialdehyde dehydrogenase (NADP+) activity (EC 1.2.1.11)
Where:
  L-Glu = L-glutamate(1-)
  N-acetyl-L-ornithine = N(2)-acetyl-L-ornithine
  2OG = 2-oxoglutarate(2-)
  Homologues of acetylornithine transaminase = any of GrLcomp93921_c1_seq1, GrLcomp93936_c0_seq1
Next: step 4
Leads on, in another pathway, to: Synthesis of L-Ornithine catalyzed by acetyltransferase

4. Synthesis of L-Ornithine catalyzed by deacetylase
N-acetyl-L-ornithine + H2O => L-Orn + CH3COO-
Compartment: plastid stroma
Catalysed by: Homologues of Acetylornithine deacetylase, acetylornithine deacetylase activity (EC 3.5.1.16)
Where:
  L-Orn = L-ornithinium(1+)
  CH3COO- = acetic acid
  Homologues of Acetylornithine deacetylase = any of GrLcomp60786_c0_seq1, GrLcomp61070_c0_seq1
Leads on, in another pathway, to: ornithine carbamoyltransferase; Conversion of L-Ornithine to L-citrulline; ornithine carbamoyltransferase (L-ornithine to L-citrulline)

Members (9): GrLcomp106257_c0_seq1, GrLcomp33540_c0_seq1, GrLcomp58102_c0_seq1, GrLcomp60786_c0_seq1, GrLcomp61070_c0_seq1, GrLcomp87672_c0_seq1, GrLcomp87672_c0_seq2, GrLcomp93921_c1_seq1, GrLcomp93936_c0_seq1

Name of the pathway: Ornithine biosynthesis
Plant Reactome R-OGR-1119539; GO: L-ornithine biosynthetic process (GO:0006592)

Parent pathway: Amino acid biosynthesis